# Peroxisome - Xylophilus rhododendri
KEGG pathway xyk04146
Organism: Xylophilus rhododendri (Prokaryotes > Bacteria > Betaproteobacteria > Xylophilus)
The steps and any description are KEGG's general ones. This genome's genes are matched to them by orthology.
Class: Cellular Processes > Transport and catabolism

## Genes
- GT347_12295: AMP-binding protein [K01897; EC 6.2.1.3]
- GT347_13415: AMP-binding protein [K01897; EC 6.2.1.3]
- GT347_04200: NADP-dependent isocitrate dehydrogenase [K00031; EC 1.1.1.42]
- GT347_26480: NADP-dependent isocitrate dehydrogenase [K00031; EC 1.1.1.42]
- GT347_07480: hydroxymethylglutaryl-CoA lyase [K01640; EC 4.1.3.4]
- GT347_13170: hydroxymethylglutaryl-CoA lyase [K01640; EC 4.1.3.4]
- GT347_15850: hydroxymethylglutaryl-CoA lyase [K01640; EC 4.1.3.4]
- GT347_11945: catalase [K03781; EC 1.11.1.6]
- GT347_03650: superoxide dismutase family protein [K04565; EC 1.15.1.1]
- GT347_02255: superoxide dismutase [Mn] [K04564; EC 1.15.1.1]
- GT347_04220: superoxide dismutase [Fe] [K04564; EC 1.15.1.1]
